Minicystis-rosea (paromita98/RECONSTRUCTION-OF-GENOME-SCALE-METABOLIC-MODEL): mycolyl-arabinogalactan-peptidoglycan complex biosynthesis
Organism: Minicystis rosea
3 reactions and 1 gene.

reaction | equation | compartment | EC | gene rule | PMID
UDPglucose 4-epimerase | UDP-glucose <-> UDP-galactose | cytosol | 5.1.3.2 | NZ_CP016211_1_6254074_6255045 | -
UDP-N-acetyl-D-glucosamine 4-epimerase | UDP-N-acetylglucosamine <-> UDP-N-acetyl-D-galactosamine | cytosol | 5.1.3.2 | NZ_CP016211_1_6254074_6255045 | -
dTDPglucose 4-epimerase | dTDPglucose <-> dTDP-galactose | cytosol | 5.1.3.2 | NZ_CP016211_1_6254074_6255045 | -